AGORA2 Pseudomonas aeruginosa MPAO1 P2: Atrazine degradation
Organism: Pseudomonas aeruginosa MPAO1 P2
4 reactions and 6 genes.
Reactions are grouped by the subsystem they have in other AGORA2 strains.

- Biuret + H2O <=> Allophanate + Ammonium in the cytoplasm. biuret amidohydrolase, encoded by O1Q_RS43840 or WP_003107059.1 or O1Q_RS37575 or WP_003112493.1.
- Biuret + H2O + H+ <=> CO2 + Ammonium + Urea in the cytoplasm. Biuret amidohydrolase, encoded by O1Q_RS37575 or O1Q_RS43840 or WP_003107059.1 or WP_003112493.1.
- H2O + H+ + Hydroxyatrazine <=> Ethylamine + N-Isopropylammelide in the cytoplasm. 4-(Ethylamino)-2-hydroxy-6-(isopropylamino)-1,3,5-triazine ethylaminohydrolase, encoded by WP_003091346.1 or O1Q_RS52875.
- 2-Chloro-4-hydroxy-6-amino-1,3,5-triazine + H2O <=> Hydrochloric Acid + Ammelide in the cytoplasm. 4-(Ethylamino)-2-hydroxy-6-(isopropylamino)-1,3,5-triazine ethylaminohydrolase, encoded by WP_003091346.1 or O1Q_RS52875.

Genes: O1Q_RS43840, WP_003107059.1, O1Q_RS37575, WP_003112493.1, WP_003091346.1, O1Q_RS52875